RNA processing > organelle machineries > RNA editing > ORRM-type RNA editing factor
Arabidopsis thaliana, MapMan bin assignment (Mercator4 X4, Ensembl Plants 39)

Identifier: 16.10.3.2
Parent bin: RNA processing > organelle machineries > RNA editing

Genes assigned to this bin (6):
- GRP4 (glycine-rich RNA-binding protein 4)
- GR-RBP2 (glycine-rich RNA-binding protein 2)
- GR-RBP5 (glycine-rich RNA-binding protein 5)
- GR-RBP3 (glycine-rich RNA-binding protein 3)
- AT5G54580 (RNA-binding (RRM/RBD/RNP motifs) family protein)
- AT3G20930 (RNA-binding (RRM/RBD/RNP motifs) family protein)
